Organism: Davidia involucrata
Source: MapMan bin assignment (PLAZA 5.0)

Genes assigned to this bin (2):
- Dinv27071
- Dinv29841

MapMan bin: Cell cycle organisation > cytokinesis > phragmoplast microtubule organization > microtubule-based motor protein (Kinesin-10)
Identifier: 13.4.3.4
Parent bin: Cell cycle organisation > cytokinesis > phragmoplast microtubule organization
